Protein glycosylation in Microbispora rosea

Class: Protein modification. Proteins placed by automatic annotation (unreviewed entries).

Other members. Genes: SAMN05421833_12534 (A0A1N7G019), SAMN05421833_14112 (A0A1N7HAC4)
